Organism: Chara braunii
Source: MapMan bin assignment (PLAZA 5.0)

Genes assigned to this bin (1):
- CBR_g50394

MapMan bin: Vesicle trafficking > endocytic trafficking > ESCRT-mediated sorting > VPS4-VTA1 ESCRT-disassembly complex > regulatory component VTA1
Identifier: 22.4.1.4.2
Parent bin: Vesicle trafficking > endocytic trafficking > ESCRT-mediated sorting > VPS4-VTA1 ESCRT-disassembly complex
